One subsystem of EMBL GEMs Oceanibulbus indolifex HEL 45, a genome-scale metabolic model of Oceanibulbus indolifex HEL 45: 4 reactions and 6 genes.
The model file names no subsystems; reactions are grouped by the subsystem or pathway that their identifiers have in BiGG, VMH, KEGG or MetaCyc, so a group may be only a fragment of its pathway.

reaction | equation | compartment | EC | gene rule | PMID
Glutamine synthetase | ATP + L-Glutamate + Ammonium -> ADP + L-Glutamine + H+ + Phosphate | cytosol | 6.3.1.2 | WP_007117663.1 or WP_007120120.1 | -
Glutaminase | L-Glutamine + H2O -> L-Glutamate + Ammonium | cytosol | 6.3.5.5 | WP_007119419.1 | -
Glutamate dehydrogenase  NAD | L-Glutamate + H2O + NAD+ -> 2-Oxoglutarate + H+ + NADH + Ammonium | cytosol | 1.4.1.4 | WP_007120740.1 | -
Glutamate synthase (NADPH) | 2-Oxoglutarate + L-Glutamine + H+ + NADPH -> 2 L-Glutamate + NADP+ | cytosol | 1.4.1.13 | WP_007118557.1 and WP_007118560.1 | -

Subsystem: Glutamate metabolism